# Protein export - Methylobacterium currus
KEGG pathway mee03060
Organism: Methylobacterium currus (Prokaryotes > Bacteria > Alphaproteobacteria > Methylobacterium)
The steps and any description are KEGG's general ones. This genome's genes are matched to them by orthology.
Class: Genetic Information Processing > Folding, sorting and degradation

[Genes]
- DA075_14025: preprotein translocase subunit SecY [K03076]
- DA075_13855: preprotein translocase subunit SecE [K03073]
- DA075_17820: preprotein translocase subunit SecG [K03075]
- secF (DA075_09440): protein translocase subunit SecF [K03074]
- secD (DA075_09445): protein translocase subunit SecD [K12257]
- yajC (DA075_09450): preprotein translocase subunit YajC [K03210]
- DA075_05200: membrane protein insertase YidC [K03217]
- DA075_13090: prepilin peptidase [K03070; EC 7.4.2.8]
- DA075_23355: preprotein translocase subunit SecA [K03070; EC 7.4.2.8]
- DA075_12540: protein-export chaperone SecB [K03071]
- DA075_29890: signal recognition particle protein [K03106; EC 3.6.5.4]
- ffs (DA075_28845): signal recognition particle sRNA small type [K01983]
- DA075_10600: signal recognition particle-docking protein FtsY [K03110]
- tatB (DA075_09510): twin-arginine translocase subunit TatB [K03117]
- tatC (DA075_09515): twin-arginine translocase subunit TatC [K03118]
- lepB (DA075_03355): signal peptidase I [K03100; EC 3.4.21.89]
- DA075_23965: signal peptidase II [K03101; EC 3.4.23.36]
- lspA (DA075_35295): signal peptidase II [K03101; EC 3.4.23.36]
